cardiolipin biosynthesis II

Organism: Zea mays Oh7B
Source: MaizeGDB_E2P2_Oh7B E2P2 pathway table (computationally predicted pathway/genome database)

Identifier: PWY-5269
Pathway class: Cardiolipin Biosynthesis
Linked pathways: a CDP-diacylglycerol -> CDP-diacylglycerol biosynthesis I
Evidence in the reference record: computational

Summary (from the reference record of this pathway):
a cardiolipin is an anionic membrane phospholipid. Along with phosphatidylglycerol, the anionic lipids are important for the biogenesis and function of membranes. Cardiolipin is present in the plasma membrane of bacteria and in the mitochondrial membrane in eukaryotes. A main difference exists between bacterial and eukaryotic cardiolipin biosynthesis; In bacteria cardiolipin is formed by the condensation of two molecules of a phosphatidylglycerol, while in eukaryotes it is formed from one molecule of a CDP-diacylglycerol and one molecule of a phosphatidylglycerol. In all eukaryotes, cardiolipin biosynthesis occurs in the inner mitochondrial membrane [PMID 15811335]. In mung bean mitochondria, the phosphatidylglycerolphosphate phosphatase activity is much higher than the phosphatidylglycerolphosphate synthase activity, resulting in a quick turn over of phosphatidylglycerolphosphate to phosphatidylglycerol [PMID 12232283]. In fact, phosphatidylglycerolphosphate is not detected in mitochondrial membranes of mung beans. It is noteworthy that, in addition to being synthesized in mitochondria, phosphatidylglycerol may also be imported from the endoplasmic reticulum to serve as the cardiolipin precursor [PMID 12609031]. The reaction catalyzed by phosphatidylglycerolphosphate synthase is the rate-limiting step of cardiolipin biosynthesis.

Reactions in order:
1. a CDP-diacylglycerol + sn-glycerol 3-phosphate => CMP + a phosphatidylglycerophosphate + H+ (EC 2.7.8.5; PHOSPHAGLYPSYN-RXN)
   enzyme: CDP-diacylglycerol--glycerol-3-phosphate 1-phosphatidyltransferase, encoded by Zm00038ab153650
2. a phosphatidylglycerophosphate + H2O => a phosphatidylglycerol + phosphate (EC 3.1.3.27; PGPPHOSPHA-RXN)
   enzyme: phosphatidylglycerophosphatase, encoded by Zm00038ab153430
3. a CDP-diacylglycerol + a phosphatidylglycerol => a cardiolipin + CMP + H+ (EC 2.7.8.41; RXN-8141)
   enzyme: cardiolipin synthase (CMP-forming), encoded by Zm00038ab013590, Zm00038ab353410, Zm00038ab414040

Genes (5): Zm00038ab153650, Zm00038ab153430, Zm00038ab013590, Zm00038ab353410, Zm00038ab414040
